1796606.3 (emmamglass/ProbioticsAndWomensHealth): Exchange and demand reactions
Organism: Cupriavidus nantongensis
46 reactions.

Boundary reactions, extracellular, both ways: Orotate; L-Leucine; Co2+; PAN; Pyridoxol; Mg; Nitrate; Mn2+; L-Valine; BIOT; Ca2+; Fe2+; L-Tryptophan; L-Methionine; Citrate; Cl-; K+; Oxaloacetate; Folate; Nitrite; Na+; L-Phenylalanine; Phosphate; Thiamin; Riboflavin; H2O; H+; L-Alanine; L-Arginine; L-Asparagine; L-Aspartate; L-Cysteine; L-Glutamine; L-Glutamate; Glycine; L-Histidine; L-Isoleucine; L-Lysine; L-Proline; L-Serine; L-Threonine; L-Tyrosine; D-Glucose; Tetrathionate; Ubiquinol-8.
Boundary reactions, cytosol, leaves the system: Biomass.